# Benzoate degradation - Nitrosococcus halophilus
KEGG pathway nhl00362
Organism: Nitrosococcus halophilus (Prokaryotes > Bacteria > other Gammaproteobacteria > Nitrosococcus)
The steps and any description are KEGG's general ones. This genome's genes are matched to them by orthology.
Class: Metabolism > Xenobiotics biodegradation and metabolism

## Reactions
- 3-Oxoadipyl-CoA => Succinyl-CoA + Acetyl-CoA. Succinyl-CoA + Acetyl-CoA <=> CoA + 3-Oxoadipyl-CoA (R00829, EC 2.3.1.16). Catalysed by acetyl-CoA acyltransferase: Nhal_2076.
- 3-Hydroxypimeloyl-CoA => 3-Oxopimeloyl-CoA. 3-Hydroxypimeloyl-CoA + NAD+ <=> 3-Oxopimeloyl-CoA + NADH + H+ (R05305, EC 1.1.1.35). Catalysed by 3-hydroxyacyl-CoA dehydrogenase / enoyl-CoA hydratase / 3-hydroxybutyryl-CoA epimerase: Nhal_2077, Nhal_2479.
- 3-Oxopimeloyl-CoA => Glutaryl-CoA. 3-Oxopimeloyl-CoA + CoA <=> Glutaryl-CoA + Acetyl-CoA (R05586, EC 2.3.1.16). Catalysed by acetyl-CoA acyltransferase: Nhal_2076.
- Crotonoyl-CoA => (S)-3-Hydroxybutanoyl-CoA. (S)-3-Hydroxybutanoyl-CoA <=> Crotonoyl-CoA + H2O (R03026, EC 4.2.1.17). Catalysed by 3-hydroxyacyl-CoA dehydrogenase / enoyl-CoA hydratase / 3-hydroxybutyryl-CoA epimerase: Nhal_2077, Nhal_2479.
- Acetoacetyl-CoA => Acetyl-CoA. 2 Acetyl-CoA <=> CoA + Acetoacetyl-CoA (R00238, EC 2.3.1.16, 2.3.1.9). Catalysed by acetyl-CoA C-acetyltransferase: Nhal_2480, Nhal_2498; acetyl-CoA acyltransferase: Nhal_2076.
